Organism: Lotus japonicus
Source: MapMan bin assignment (PLAZA 5.0)

Genes assigned to this bin (1):
- Lj1g0001172

MapMan bin: Protein translocation > nucleus > nucleocytoplasmic transport > nuclear pore complex (NPC) > outer ring > scaffold nucleoporin (NUP75/85)
Identifier: 23.5.1.1.1.5
Parent bin: Protein translocation > nucleus > nucleocytoplasmic transport > nuclear pore complex (NPC) > outer ring
